# Tyrosine metabolism - Herpetosiphon aurantiacus
KEGG pathway hau00350
Organism: Herpetosiphon aurantiacus (Prokaryotes > Bacteria > Chloroflexota > Herpetosiphon)
The steps and any description are KEGG's general ones. This genome's genes are matched to them by orthology.
Class: Metabolism > Amino acid metabolism

Tyrosine degradation, tyrosine => homogentisate (module M00044, partly present)
Step 1: L-Tyrosine <=> 3-(4-Hydroxyphenyl)pyruvate. L-Tyrosine + 2-Oxoglutarate <=> 3-(4-Hydroxyphenyl)pyruvate + L-Glutamate (R00734, EC 2.6.1.1, 2.6.1.9). Catalysed by aspartate aminotransferase: Haur_3670; histidinol-phosphate aminotransferase: Haur_4535.
Step 2: 3-(4-Hydroxyphenyl)pyruvate => Homogentisate. 3-(4-Hydroxyphenyl)pyruvate + Oxygen <=> Homogentisate + CO2 (R02521, EC 1.13.11.27). Catalysed by 4-hydroxyphenylpyruvate dioxygenase: Haur_2764.
Step 3: Homogentisate => 4-Maleylacetoacetate. Homogentisate + Oxygen <=> 4-Maleylacetoacetate (R02519, EC 1.13.11.5). Catalysed by homogentisate 1,2-dioxygenase: Haur_2762.
Step 4: 4-Maleylacetoacetate => 4-Fumarylacetoacetate. Reaction R03181. No gene is listed for this step.
Step 5: 4-Fumarylacetoacetate => Acetoacetate + Fumarate. Acetoacetate + Fumarate <=> 4-Fumarylacetoacetate + H2O (R01364, EC 3.7.1.2). Catalysed by fumarylacetoacetase: Haur_4887.

Further reactions
  Tyramine => 4-Hydroxyphenylacetaldehyde. Tyramine + H2O + Oxygen <=> 4-Hydroxyphenylacetaldehyde + Ammonia + Hydrogen peroxide (R02382, EC 1.4.3.21). Catalysed by primary-amine oxidase: Haur_3112.
  Dopamine => 3,4-Dihydroxyphenylacetaldehyde. Dopamine + H2O + Oxygen <=> 3,4-Dihydroxyphenylacetaldehyde + Ammonia + Hydrogen peroxide (R04300, EC 1.4.3.21). Catalysed by primary-amine oxidase: Haur_3112.
